Carbohydrate-active enzymes of one genome, by CAZy family (locus or protein name [GenBank protein]).
Glycoside Hydrolases (GH) in 283 proteins; GlycosylTransferases (GT) in 82 proteins; Polysaccharide Lyases (PL) in 31 proteins; Carbohydrate Esterases (CE) in 30 proteins; Carbohydrate-Binding Modules (CBM) in 38 proteins

GH2
  OU990_10700 [WII06062.1]
  OU990_00155 [WII04089.1]
  OU990_03960 [WII04801.1]
  OU990_23780 [WII03435.1]
  OU990_24900 [WII03643.1]
  OU990_18220 [WII02422.1]
  OU990_26285 [WII03909.1]
  OU990_23910 [WII03461.1]
  OU990_26395 [WII03930.1]
  OU990_07410 [WII05440.1]
  OU990_23900 [WII03459.1]
  OU990_24795 [WII03623.1]
  OU990_09275 [WII05789.1]
  OU990_10705 [WII06063.1]
  OU990_22725 [WII03255.1]
  OU990_23710 [WII03423.1]
  OU990_04140 [WII04834.1]
  OU990_16875 [WII02172.1]
  OU990_04535 [WII04913.1]
  OU990_12370 [WII06374.1]
  OU990_23790 [WII03437.1]
  OU990_06525 [WII05274.1]
  OU990_26325 [WII03917.1]
  OU990_10800 [WII06080.1]
GH2+CBM32
  OU990_03345 [WII04685.1]
GH2+CBMnc
  OU990_01580 [WII04357.1]
  OU990_20210 [WII02805.1]
GH3
  OU990_03865 [WII04782.1]
  OU990_00415 (BglX) [WII04135.1]
  OU990_00615 [WII04171.1]
  OU990_23690 [WII03419.1]
  OU990_21260 [WII02996.1]
  OU990_07770 [WII05509.1]
  OU990_07040 [WII05370.1]
  OU990_23695 [WII03420.1]
  OU990_23770 [WII06726.1]
  OU990_14735 (BglX) [WII06673.1]
  OU990_25975 [WII03848.1]
  OU990_24665 [WII03599.1]
  OU990_07760 (BglX) [WII05507.1]
  OU990_22720 [WII03254.1]
GH5
  OU990_20960 [WII02942.1]
  OU990_20905 [WII02931.1]
  OU990_00685 [WII04184.1]
GH10
  OU990_17030 [WII02200.1]
GH10+CBM4+CBM4+GH10
  OU990_17045 [WII02203.1]
GH10+CBM4+CBMnc+GH10
  OU990_00675 [WII04182.1]
GH13
  OU990_12040 [WII06651.1]
  OU990_12050 [WII06311.1]
  OU990_17070 (PulA) [WII02208.1]
  OU990_00960 [WII04236.1]
GH15
  OU990_20860 [WII02927.1]
GH16
  OU990_24645 [WII03595.1]
  OU990_14745 [WII01770.1]
  OU990_21475 [WII03038.1]
GH18
  OU990_02805 [WII04587.1]
  OU990_16905 [WII02178.1]
  OU990_05790 [WII05143.1]
  OU990_10335 [WII05991.1]
  OU990_05810 [WII05147.1]
  OU990_07065 [WII05375.1]
  OU990_07020 [WII05366.1]
  OU990_02840 [WII04594.1]
  OU990_10365 [WII05997.1]
  OU990_24330 [WII03538.1]
  OU990_01140 [WII04270.1]
GH20
  OU990_14360 [WII01702.1]
  OU990_25235 [WII03708.1]
  OU990_16880 [WII02173.1]
  OU990_09260 [WII05786.1]
  OU990_18505 [WII02479.1]
  OU990_09285 [WII05791.1]
  OU990_18510 [WII02480.1]
  OU990_04810 [WII04964.1]
  OU990_09280 [WII05790.1]
  OU990_20955 [WII02941.1]
GH23
  OU990_07735 [WII05502.1]
  OU990_05600 [WII05106.1]
GH23+CBM50
  OU990_02895 [WII04604.1]
GH24
  OU990_12155 [WII06331.1]
  OU990_03550 [WII04721.1]
GH25
  OU990_08100 [WII05573.1]
GH28
  OU990_07310 [WII05420.1]
  OU990_04220 [WII04850.1]
  OU990_03950 [WII04799.1]
  OU990_03980 [WII04804.1]
  OU990_03855 [WII04780.1]
  OU990_10445 [WII06011.1]
  OU990_07255 [WII05409.1]
  OU990_04160 [WII04838.1]
  OU990_03940 [WII04797.1]
  OU990_01460 [WII04333.1]
  OU990_04155 [WII04837.1]
  OU990_04335 [WII04873.1]
GH29
  OU990_16870 [WII02171.1]
  OU990_24890 [WII03641.1]
  OU990_17720 [WII02332.1]
  OU990_22770 [WII03263.1]
GH30
  OU990_23235 [WII03342.1]
  OU990_24245 [WII03521.1]
  OU990_25965 [WII03846.1]
  OU990_24300 [WII03532.1]
  OU990_24220 [WII03516.1]
  OU990_18225 [WII02423.1]
GH31
  OU990_08305 [WII05610.1]
  OU990_03620 [WII04734.1]
  OU990_00625 [WII04173.1]
  OU990_01575 [WII04356.1]
  OU990_00635 [WII06755.1]
  OU990_24755 [WII06733.1]
GH32
  OU990_17465 [WII02284.1]
  OU990_17495 [WII02290.1]
GH33
  OU990_09200 [WII05778.1]
  OU990_09195 (fragment) [WII05777.1]
GH35
  OU990_20090 [WII02782.1]
  OU990_26005 [WII03854.1]
GH35+CBM32
  OU990_05015 [WII05002.1]
  OU990_00850 [WII04216.1]
GH36
  OU990_26260 [WII03904.1]
  OU990_22735 [WII03257.1]
  OU990_26830 [WII04016.1]
  OU990_25245 [WII03710.1]
GH36+GH173
  OU990_26255 [WII03903.1]
GH38
  OU990_03335 [WII04684.1]
GH42
  OU990_20910 [WII02932.1]
  OU990_03970 [WII04802.1]
GH43
  OU990_24805 [WII03625.1]
  OU990_00870 [WII06756.1]
  OU990_24305 [WII03533.1]
  OU990_17025 [WII02199.1]
  OU990_00220 [WII04101.1]
  OU990_24030 [WII03482.1]
  OU990_27135 [WII04071.1]
  OU990_00855 [WII04217.1]
  OU990_20920 [WII02934.1]
  OU990_10430 [WII06008.1]
  OU990_26385 [WII03928.1]
  OU990_00215 [WII04100.1]
  OU990_23965 [WII03470.1]
GH43+CBM6
  OU990_00695 [WII04186.1]
  OU990_00640 [WII04175.1]
GH43+CBM91
  OU990_00645 [WII04176.1]
  OU990_03680 [WII04745.1]
  OU990_07455 [WII05447.1]
  OU990_00620 [WII04172.1]
  OU990_00610 [WII04170.1]
  OU990_04325 [WII04871.1]
GH50
  OU990_01560 [WII04353.1]
  OU990_20200 [WII02803.1]
  OU990_20205 [WII02804.1]
GH51
  OU990_08340 [WII05617.1]
  OU990_00860 [WII04218.1]
  OU990_24815 [WII03627.1]
  OU990_08380 [WII05623.1]
GH53
  OU990_06530 [WII05275.1]
GH57
  OU990_04655 [WII04933.1]
GH66
  OU990_24760 [WII03617.1]
GH67
  OU990_17020 [WII02198.1]
  OU990_00200 [WII04098.1]
GH73+CBM50
  OU990_16285 [WII02060.1]
GH76
  OU990_01725 [WII04385.1]
  OU990_00245 [WII04106.1]
  OU990_00195 [WII04097.1]
  OU990_00260 [WII04109.1]
  OU990_25840 (fragment) [WII03821.1]
  OU990_27110 [WII04066.1]
  OU990_01695 [WII04379.1]
GH78
  OU990_10600 [WII06042.1]
  OU990_25815 [WII03816.1]
  OU990_10440 [WII06010.1]
  OU990_25030 [WII03668.1]
  OU990_26290 [WII03910.1]
  OU990_05005 [WII05000.1]
GH78+GH33
  OU990_10465 [WII06015.1]
GH88
  OU990_02125 [WII04455.1]
  OU990_25155 [WII03692.1]
  OU990_06470 [WII05265.1]
  OU990_07460 [WII05448.1]
  OU990_24895 [WII03642.1]
  OU990_26450 [WII03941.1]
  OU990_23275 [WII03350.1]
GH89
  OU990_22575 [WII03225.1]
  OU990_22595 [WII03229.1]
  OU990_02345 [WII04498.1]
GH91
  OU990_17470 [WII02285.1]
  OU990_17475 [WII02286.1]
GH92
  OU990_02690 [WII04566.1]
  OU990_03670 [WII04743.1]
  OU990_25000 [WII03662.1]
  OU990_21490 [WII03041.1]
  OU990_01680 [WII04376.1]
  OU990_10395 [WII06002.1]
  OU990_02850 [WII04596.1]
  OU990_20995 [WII02948.1]
  OU990_02870 [WII06606.1]
  OU990_19150 [WII06695.1]
  OU990_02705 [WII04569.1]
  OU990_01705 [WII04381.1]
  OU990_03665 [WII04742.1]
  OU990_02855 [WII04597.1]
  OU990_00275 [WII04111.1]
  OU990_02695 [WII04567.1]
GH95
  OU990_22455 [WII03205.1]
  OU990_25210 [WII03703.1]
  OU990_24885 (fragment) [WII03640.1]
  OU990_01430 [WII06757.1]
  OU990_00705 [WII04188.1]
  OU990_10480 [WII06018.1]
GH97
  OU990_00865 [WII04219.1]
  OU990_00955 [WII04235.1]
  OU990_00630 [WII04174.1]
  OU990_02710 [WII04570.1]
  OU990_20900 [WII02930.1]
  OU990_07340 [WII05426.1]
  OU990_22710 [WII03252.1]
  OU990_06060 [WII05194.1]
GH105
  OU990_23765 [WII03433.1]
  OU990_10475 [WII06017.1]
  OU990_23930 [WII03465.1]
  OU990_04080 [WII04823.1]
  OU990_03745 [WII04758.1]
  OU990_23935 [WII06727.1]
  OU990_04295 [WII04865.1]
  OU990_23980 [WII03472.1]
  OU990_04060 [WII04819.1]
  OU990_04050 [WII04817.1]
  OU990_23895 [WII03458.1]
GH106
  OU990_10785 [WII06077.1]
  OU990_03935 [WII04796.1]
  OU990_26400 [WII03931.1]
GH109
  OU990_04545 [WII06615.1]
  OU990_04550 [WII04915.1]
GH115
  OU990_23990 [WII03474.1]
  OU990_00210 [WII04099.1]
  OU990_24085 [WII03493.1]
GH123
  OU990_22055 [WII03140.1]
GH125
  OU990_25835 [WII03820.1]
  OU990_00280 [WII06750.1]
  OU990_01690 [WII04378.1]
GH127
  OU990_10590 [WII06040.1]
GH130
  OU990_10390 [WII06001.1]
  OU990_24230 [WII03518.1]
  OU990_03675 [WII04744.1]
  OU990_25295 [WII03719.1]
  OU990_23905 [WII03460.1]
  OU990_24255 [WII03523.1]
  OU990_01685 [WII04377.1]
GH133
  OU990_04645 [WII04931.1]
GH137+GH2+CBM57+CBM97
  OU990_10685 [WII06059.1]
GH138
  OU990_10680 [WII06058.1]
GH139
  OU990_10795 [WII06079.1]
GH140
  OU990_10470 [WII06016.1]
GH141
  OU990_08300 [WII05609.1]
  OU990_10595 [WII06041.1]
GH143+GH142
  OU990_10435 [WII06009.1]
GH144
  OU990_00410 [WII04134.1]
GH146
  OU990_07365 [WII05431.1]
  OU990_08345 [WII05618.1]
GH147
  OU990_06550 [WII05277.1]
  OU990_20080 [WII02780.1]
GH154
  OU990_24200 [WII03512.1]
GH158
  OU990_07780 [WII05511.1]
GH163
  OU990_26080 [WII03869.1]
  OU990_10380 [WII06645.1]
GH165
  OU990_10630 [WII06048.1]
  OU990_10645 [WII06051.1]
  OU990_10635 [WII06049.1]
GH171
  OU990_19730 [WII02714.1]
GH173
  OU990_26270 [WII03906.1]
GH182
  OU990_23890 [WII03457.1]
  OU990_23440 [WII03380.1]
GHnc
  OU990_14605 [WII01750.1]
  OU990_00165 [WII04091.1]
GT1
  OU990_08570 (fragment) [WII05659.1]
  OU990_07930 [WII05540.1]
  OU990_08565 (fragment) [WII05658.1]
GT2
  OU990_13685 [WII01574.1]
  OU990_08505 (fragment) [WII05647.1]
  OU990_09670 [WII05864.1]
  OU990_06025 [WII05188.1]
  OU990_26595 [WII03970.1]
  OU990_24080 [WII03492.1]
  OU990_14995 [WII01818.1]
  OU990_09690 [WII05868.1]
  OU990_06655 [WII05297.1]
  OU990_26585 [WII03968.1]
  OU990_08005 [WII05555.1]
  OU990_06635 [WII05293.1]
  OU990_15020 [WII01823.1]
  OU990_26580 [WII03967.1]
  OU990_12480 [WII06392.1]
  OU990_26605 [WII03972.1]
  OU990_00735 [WII04193.1]
  OU990_15055 [WII01830.1]
  OU990_08575 [WII05660.1]
  OU990_19800 [WII06697.1]
  OU990_08500 (fragment) [WII05646.1]
  OU990_02530 [WII04534.1]
  OU990_26600 [WII03971.1]
  OU990_08485 (fragment) [WII05643.1]
  OU990_26665 [WII03984.1]
  OU990_09745 [WII05878.1]
  OU990_00910 [WII04226.1]
  OU990_26090 [WII03871.1]
  OU990_09750 [WII05879.1]
  OU990_09655 [WII05861.1]
GT3
  OU990_14655 [WII01759.1]
GT4
  OU990_13975 [WII01627.1]
  OU990_13960 [WII01624.1]
  OU990_13600 [WII06594.1]
  OU990_26560 [WII03963.1]
  OU990_08555 [WII05656.1]
  OU990_06645 [WII05295.1]
  OU990_08545 [WII05655.1]
  OU990_12520 [WII06400.1]
  OU990_09740 [WII05877.1]
  OU990_13650 [WII06604.1]
  OU990_15010 [WII01821.1]
  OU990_24070 [WII03490.1]
  OU990_06650 [WII05296.1]
  OU990_12515 [WII06399.1]
  OU990_26540 [WII03959.1]
  OU990_09675 [WII05865.1]
  OU990_08540 [WII05654.1]
  OU990_04650 [WII04932.1]
  OU990_24075 [WII03491.1]
  OU990_06630 [WII05292.1]
  OU990_12490 [WII06394.1]
  OU990_07965 (fragment) [WII05547.1]
GT5
  OU990_04665 (fragment) [WII04935.1]
GT6
  OU990_26615 [WII03974.1]
GT9
  OU990_26545 [WII03960.1]
GT11
  OU990_26610 [WII03973.1]
GT19
  OU990_02920 (LpxB) [WII04609.1]
GT20
  OU990_20855 [WII02926.1]
GT28
  OU990_26975 (MurG) [WII06745.1]
GT30
  OU990_22035 [WII03136.1]
GT35
  OU990_14650 [WII01758.1]
  OU990_20405 (GlgP) [WII02842.1]
GT51
  OU990_21320 [WII03008.1]
  OU990_09605 (MtgA) [WII05852.1]
  OU990_07530 (PbpC) [WII05462.1]
  OU990_12440 [WII06385.1]
GT113
  OU990_08530 [WII05652.1]
GT119
  OU990_26980 [WII04043.1]
  OU990_01875 (RodA) [WII04414.1]
GT121
  OU990_13195 [WII06521.1]
GTnc
  OU990_15940 [WII01995.1]
  OU990_26535 [WII03958.1]
  OU990_12505 [WII06397.1]
  OU990_24055 [WII03487.1]
  OU990_15030 [WII01825.1]
  OU990_26590 [WII03969.1]
  OU990_26680 [WII03987.1]
  OU990_09695 [WII05869.1]
PL1
  OU990_10420 [WII06006.1]
  OU990_10810 [WII06081.1]
  OU990_03765 [WII04762.1]
  OU990_03775 [WII04764.1]
  OU990_04170 [WII04840.1]
  OU990_03825 [WII04774.1]
  OU990_01420 [WII04326.1]
  OU990_03770 [WII04763.1]
  OU990_03810 [WII04771.1]
PL6
  G-specific alginate lyase (BoPL6; OU990_24730) [WII03612.1]
PL8
  OU990_26460 [WII03943.1]
  OU990_26110 [WII03875.1]
PL10
  OU990_20270 (PelA) [WII02817.1]
PL11
  OU990_04055 [WII04818.1]
  OU990_04035 [WII04814.1]
  OU990_04150 [WII04836.1]
PL12
  OU990_06490 [WII05268.1]
  OU990_06465 [WII05264.1]
PL13
  OU990_06565 [WII05279.1]
PL15
  OU990_02140 [WII04458.1]
  OU990_02165 [WII04463.1]
  OU990_06440 [WII05259.1]
PL17
  M-specific alginate lyase (BoPL17; OU990_24725) [WII03611.1]
PL26
  OU990_04040 [WII04815.1]
PL29
  OU990_26480 [WII03947.1]
PL33
  OU990_05300 [WII05054.1]
PL35
  OU990_25145 [WII03690.1]
  OU990_25150 [WII03691.1]
PL38
  MG-specific alginate lyase (BoPL38; OU990_24705) [WII03607.1]
PL40
  OU990_07225 [WII05404.1]
PL42
  OU990_00875 [WII04220.1]
CE4
  OU990_25595 [WII03775.1]
  OU990_02550 [WII04538.1]
CE6+CBM48+CEnc
  OU990_00690 [WII04185.1]
CE7
  OU990_26220 [WII03896.1]
  OU990_21405 [WII03025.1]
  OU990_23715 [WII03424.1]
CE8
  OU990_01425 [WII04327.1]
  OU990_03850 [WII04779.1]
  OU990_03750 [WII04759.1]
  OU990_03780 [WII04765.1]
  OU990_01450 [WII04331.1]
CE9
  OU990_00490 (NagA) [WII04146.1]
  OU990_13125 (NagA) [WII06513.1]
  OU990_13120 (NagA) [WII06512.1]
CE11
  OU990_04400 [WII04886.1]
CE12
  OU990_04100 [WII06614.1]
  OU990_03955 [WII04800.1]
CE12+CE12
  OU990_04045 [WII04816.1]
CE12+CE8
  OU990_03755 [WII04760.1]
CE15
  OU990_23785 [WII03436.1]
CE19
  OU990_10450 [WII06012.1]
CE20
  OU990_10790 [WII06078.1]
  OU990_25130 [WII03687.1]
  OU990_09270 [WII05788.1]
  OU990_17040 [WII02202.1]
CE20+GH105
  OU990_04165 [WII04839.1]
CEnc
  OU990_00515 (fragment) [WII04151.1]
  OU990_01585 [WII04358.1]
CBM6
  OU990_07265 (fragment) [WII05411.1]
CBM20+CBM20+GH77
  OU990_19780 [WII02724.1]
CBM50
  OU990_02410 [WII04511.1]
  OU990_11055 [WII06128.1]
CBM50+CBM50+CBM50
  OU990_13840 [WII01601.1]
CBM61+GH53
  OU990_20115 [WII02787.1]
CBM62
  OU990_13220 [WII06526.1]
  OU990_26065 [WII03866.1]
CBM67+GH78
  OU990_05010 [WII05001.1]
CBM93+GH33
  OU990_09255 [WII05785.1]
CBM96
  OU990_00520 [WII04152.1]
  OU990_00500 [WII04148.1]
CBM98+CBM48+GH13
  OU990_00930 [WII04230.1]
CBMnc
  OU990_04275 [WII04861.1]
  OU990_22755 [WII03260.1]
  OU990_13260 [WII06663.1]

The entry described above is Bacteroides ovatus CP926.